AGORA2 Escherichia coli ERR2221398: Bile acid metabolism
Organism: Escherichia coli ERR2221398
3 reactions.

1. 7-alpha-hydroxysteroid dehydrogenase (7AHSDH)
   Cholate + NAD+ <-> 3alpha,12alpha-Dihydroxy-7-oxo-5beta-cholanate + H+ + NADH  (cytosol)

2. 7-alpha hydroxysteroid dehydrogenase, NAD+ dependent, cholate specific, periplasmatic (7AHSDHepp)
   Cholate [periplasm] + NAD+ [cytosol] <-> 3alpha,12alpha-Dihydroxy-7-oxo-5beta-cholanate [periplasm] + H+ [cytosol] + NADH [cytosol]

3. 7-alpha hydroxysteroid dehydrogenase, NAD+ dependent, chenodeoxycholate specific, periplasmatic (CDCA7aHSDHepp)
   chenodeoxycholate [periplasm] + NAD+ [cytosol] <-> 7-Dehydrochenodeoxycholate [periplasm] + H+ [cytosol] + NADH [cytosol]